Nucleotide Salvage Pathway in Mycoplasma crocodyli MP145
Subsystem of EMBL GEMs Mycoplasma crocodyli MP145, a genome-scale metabolic model of Mycoplasma crocodyli MP145. It holds 55 reactions and 19 genes.
The model file names no subsystems; reactions are grouped by the subsystem or pathway that their identifiers have in BiGG, VMH, KEGG or MetaCyc, so a group may be only a fragment of its pathway.

1. Adenylate kinase (ADK1), EC 2.7.4.3
   AMP + ATP <-> 2 ADP  (cytosol)
   Genes: WP_013054706.1

2. Adentylate kinase (GTP) (ADK3), EC 2.7.4.4
   AMP + GTP <-> ADP + GDP  (cytosol)
   Genes: WP_013054706.1

3. Adentylate kinase (ITP) (ADK4)
   AMP + ITP <-> ADP + IDP  (cytosol)
   Genes: WP_013054706.1

4. CMP nucleosidase (CMPN), EC 3.2.2.10
   CMP + H2O -> Cytosine + Alpha-D-Ribose 5-phosphate  (cytosol)

5. Cytidylate kinase (CMP) (CYTK1), EC 2.7.4.25
   ATP + CMP <-> ADP + CDP  (cytosol)
   Genes: WP_013054541.1

6. Ribonucleoside-diphosphate reductase (CDP) (RNDR3), EC 1.17.4.1
   CDP + Reduced thioredoxin -> DCDP + H2O + Oxidized thioredoxin  (cytosol)
   Genes: WP_013054502.1 or (WP_013054480.1 and WP_013054617.1)

7. Cytidylate kinase (dCMP) (CYTK2), EC 2.7.4.25
   ATP + DCMP <-> ADP + DCDP  (cytosol)
   Genes: WP_013054541.1

8. Nucleoside-diphosphate kinase (ATP:dCDP) (NDPK7), EC 2.7.4.6
   ATP + DCDP <-> ADP + DCTP  (cytosol)

9. Deoxyadenylate kinase (DADK), EC 2.7.4.3
   ATP + DAMP <-> ADP + DADP  (cytosol)
   Genes: WP_013054706.1

10. Deoxyguanylate kinase (dGMP:ATP) (DGK1), EC 2.7.4.8
   ATP + DGMP <-> ADP + DGDP  (cytosol)
   Genes: WP_013054536.1

11. Nucleoside-diphosphate kinase (ATP:dGDP) (NDPK5), EC 2.7.4.6
   ATP + DGDP <-> ADP + DGTP  (cytosol)

12. Nicotinate-nucleotide adenylyltransferase (NNATr), EC 2.7.7.18
   ATP + H+ + Nicotinate D-ribonucleotide <-> Deamino-NAD+ + Diphosphate  (cytosol)
   Genes: WP_013054411.1

13. 5'-nucleotidase (XMP) (NTD10), EC 3.1.3.5
   H2O + Xanthosine 5'-phosphate -> Phosphate + Xanthosine  (cytosol)
   Genes: WP_013054561.1

14. Purine-nucleoside phosphorylase (Xanthosine) (PUNP7), EC 2.4.2.1
   Phosphate + Xanthosine <-> Alpha-D-Ribose 1-phosphate + Xanthine  (cytosol)
   Genes: WP_013054537.1

15. Purine-nucleoside phosphorylase (Adenosine) (PUNP1), EC 2.4.2.1
   Adenosine + Phosphate <-> Adenine + Alpha-D-Ribose 1-phosphate  (cytosol)
   Genes: WP_013054537.1

16. Adenine phosphoribosyltransferase (ADPT), EC 2.4.2.8
   Adenine + 5-Phospho-alpha-D-ribose 1-diphosphate -> AMP + Diphosphate  (cytosol)
   Genes: WP_013054436.1

17. Purine-nucleoside phosphorylase (Deoxyadenosine) (PUNP2), EC 2.4.2.1
   Deoxyadenosine + Phosphate <-> 2-Deoxy-D-ribose 1-phosphate + Adenine  (cytosol)
   Genes: WP_013054537.1

18. Deoxyuridine phosphorylase (DURIPP), EC 2.4.2.4
   Deoxyuridine + Phosphate <-> 2-Deoxy-D-ribose 1-phosphate + Uracil  (cytosol)
   Genes: WP_013054537.1 or WP_013054669.1

19. Purine-nucleoside phosphorylase (Deoxyguanosine) (PUNP4), EC 2.4.2.4
   Deoxyguanosine + Phosphate <-> 2-Deoxy-D-ribose 1-phosphate + Guanine  (cytosol)
   Genes: WP_013054537.1

20. Purine-nucleoside phosphorylase (Deoxyinosine) (PUNP6), EC 2.4.2.4
   Deoxyinosine + Phosphate <-> 2-Deoxy-D-ribose 1-phosphate + Hypoxanthine  (cytosol)
   Genes: WP_013054537.1

21. Thymidine phosphorylase (TMDPP), EC 2.4.2.4
   Phosphate + Thymidine <-> 2-Deoxy-D-ribose 1-phosphate + Thymine  (cytosol)
   Genes: WP_013054669.1

22. Hypoxanthine phosphoribosyltransferase (Hypoxanthine) (HXPRT), EC 2.4.2.8
   Hypoxanthine + 5-Phospho-alpha-D-ribose 1-diphosphate -> IMP + Diphosphate  (cytosol)
   Genes: WP_013054726.1

23. 5'-nucleotidase (IMP) (NTD11), EC 3.1.3.5
   H2O + IMP -> Inosine + Phosphate  (cytosol)

24. Purine-nucleoside phosphorylase (Inosine) (PUNP5), EC 2.4.2.15
   Inosine + Phosphate <-> Hypoxanthine + Alpha-D-Ribose 1-phosphate  (cytosol)
   Genes: WP_013054537.1

25. Purine-nucleoside phosphorylase (Guanosine) (PUNP3), EC 2.4.2.15
   Guanosine + Phosphate <-> Guanine + Alpha-D-Ribose 1-phosphate  (cytosol)
   Genes: WP_013054537.1

26. Guanine phosphoribosyltransferase (GUAPRT), EC 2.4.2.8
   Guanine + 5-Phospho-alpha-D-ribose 1-diphosphate -> GMP + Diphosphate  (cytosol)
   Genes: WP_013054436.1 or WP_013054726.1

27. Guanylate kinase (GMP:ATP) (GK1), EC 2.7.4.8
   ATP + GMP <-> ADP + GDP  (cytosol)
   Genes: WP_013054536.1

28. 5'-nucleotidase (GMP) (NTD9), EC 3.1.3.5
   GMP + H2O -> Guanosine + Phosphate  (cytosol)
   Genes: WP_013054561.1

29. Pyrimidine-nucleoside phosphorylase (uracil) (PYNP2r), EC 2.4.2.3
   Phosphate + Uridine <-> Alpha-D-Ribose 1-phosphate + Uracil  (cytosol)
   Genes: WP_013054669.1

30. Uracil phosphoribosyltransferase (UPPRT), EC 2.4.2.9
   5-Phospho-alpha-D-ribose 1-diphosphate + Uracil -> Diphosphate + UMP  (cytosol)
   Genes: WP_013054394.1

31. 5'-nucleotidase (UMP) (NTD2), EC 3.1.3.5
   H2O + UMP -> Phosphate + Uridine  (cytosol)
   Genes: WP_013054561.1

32. UMP kinase (UMPK), EC 2.7.4.4
   ATP + UMP <-> ADP + UDP  (cytosol)
   Genes: WP_013054541.1 or WP_013054744.1

33. 5'-nucleotidase (dCMP) (NTD3), EC 3.1.3.89
   DCMP + H2O -> Deoxycytidine + Phosphate  (cytosol)
   Genes: WP_013054561.1

34. Deoxycytidine deaminase (DCYTD), EC 3.5.4.5
   Deoxycytidine + H+ + H2O -> Deoxyuridine + Ammonium  (cytosol)

35. Deoxyuridine kinase (ATP:Deoxyuridine) (DURIK1), EC 2.7.1.21
   ATP + Deoxyuridine -> ADP + DUMP + H+  (cytosol)
   Genes: WP_013054681.1

36. 5'-nucleotidase (dUMP) (NTD1), EC 3.1.3.89
   DUMP + H2O -> Deoxyuridine + Phosphate  (cytosol)
   Genes: WP_013054561.1

37. Thymidylate synthase (TMDS), EC 2.1.1.45
   DUMP + 5,10-Methylenetetrahydrofolate -> 7,8-Dihydrofolate + DTMP  (cytosol)
   Genes: WP_013054133.1

38. DTMP kinase (DTMPK), EC 2.7.4.9
   ATP + DTMP <-> ADP + DTDP  (cytosol)
   Genes: WP_013054367.1

39. Nucleoside-diphosphate kinase (ATP:dTDP) (NDPK4), EC 2.7.4.6
   ATP + DTDP <-> ADP + DTTP  (cytosol)

40. 5'-nucleotidase (dTMP) (NTD5), EC 3.1.3.89
   DTMP + H2O -> Phosphate + Thymidine  (cytosol)
   Genes: WP_013054561.1

41. Thymidine kinase (ATP:thymidine) (TMDK1), EC 2.7.1.21
   ATP + Thymidine -> ADP + DTMP + H+  (cytosol)
   Genes: WP_013054681.1

42. Uridylate kinase (dUMP) (URIDK2r), EC 2.7.4.9
   ATP + DUMP <-> ADP + DUDP  (cytosol)
   Genes: WP_013054367.1 or WP_013054541.1 or WP_013054744.1

43. 5'-nucleotidase (CMP) (NTD4), EC 3.1.3.91
   CMP + H2O -> Cytidine + Phosphate  (cytosol)
   Genes: WP_013054561.1

44. Cytidine deaminase (CYTD), EC 3.5.4.5
   Cytidine + H+ + H2O -> Ammonium + Uridine  (cytosol)
   Genes: WP_013054166.1

45. 5'-nucleotidase (dAMP) (NTD6), EC 3.1.3.89
   DAMP + H2O -> Deoxyadenosine + Phosphate  (cytosol)
   Genes: WP_013054561.1

46. 5'-nucleotidase (AMP) (NTD7), EC 3.1.3.5
   AMP + H2O -> Adenosine + Phosphate  (cytosol)
   Genes: WP_013054561.1

47. Adenosine kinase (ADNK1), EC 2.7.1.74
   Adenosine + ATP -> ADP + AMP + H+  (cytosol)
   Genes: WP_013054706.1

48. 5'-nucleotidase (dGMP) (NTD8), EC 3.1.3.89
   DGMP + H2O -> Deoxyguanosine + Phosphate  (cytosol)
   Genes: WP_013054561.1

49. Nucleoside-triphosphatase (ITP) (NTP10), EC 3.6.1.5
   H2O + ITP -> H+ + IDP + Phosphate  (cytosol)
   Genes: WP_013054417.1

50. Nucleoside-triphosphatase (GTP) (NTP3), EC 3.6.5.6
   GTP + H2O -> GDP + H+ + Phosphate  (cytosol)
   Genes: WP_013054417.1

51. Nucleoside-triphosphatase (CTP) (NTP5), EC 3.6.1.5
   CTP + H2O -> CDP + H+ + Phosphate  (cytosol)
   Genes: WP_013054417.1

52. Pyruvate kinase(2) (PYK2), EC 2.7.1.40
   H+ + Phosphoenolpyruvate + UDP -> Pyruvate + UTP  (cytosol)

53. Ribonucleoside-diphosphate reductase (ADP) (RNDR1), EC 1.17.4.1
   ADP + Reduced thioredoxin -> DADP + H2O + Oxidized thioredoxin  (cytosol)
   Genes: WP_013054502.1

54. Ribonucleoside-diphosphate reductase (GDP) (RNDR2), EC 1.17.4.1
   GDP + Reduced thioredoxin -> DGDP + H2O + Oxidized thioredoxin  (cytosol)
   Genes: WP_013054502.1 or (WP_013054480.1 and WP_013054617.1)

55. Ribonucleoside-diphosphate reductase (UDP) (RNDR4), EC 1.17.4.1
   Reduced thioredoxin + UDP -> DUDP + H2O + Oxidized thioredoxin  (cytosol)
   Genes: WP_013054502.1

Genes: WP_013054706.1, WP_013054436.1, WP_013054166.1, WP_013054541.1, WP_013054536.1, WP_013054367.1, WP_013054681.1, WP_013054537.1, WP_013054669.1, WP_013054726.1, WP_013054411.1, WP_013054561.1, WP_013054417.1, WP_013054502.1, WP_013054480.1, WP_013054617.1, WP_013054133.1, WP_013054744.1, WP_013054394.1